CHMP3: predicted functional interactions
Reactome functional interaction network. Organism: Homo sapiens.

CHMP3 has a predicted functional interaction (classifier score) with CHMP1B (0.95), CHMP4BP1 (0.95), TNPO3 (0.89).